One subsystem of EMBL GEMs Sedimenticola thiotaurini SIP G1, a genome-scale metabolic model of Sedimenticola thiotaurini SIP G1: 6 reactions and 7 genes.
The model file names no subsystems; reactions are grouped by the subsystem or pathway that their identifiers have in BiGG, VMH, KEGG or MetaCyc, so a group may be only a fragment of its pathway.

reaction | equation | compartment | EC | gene rule | PMID
Isocitrate lyase | Isocitrate → Glyoxylate + Succinate | cytosol | 4.1.3.1 | WP_046859691.1 | -
Malate synthase | Acetyl-CoA + Glyoxylate + H2O → Coenzyme A + H+ + L-Malate | cytosol | 2.3.3.9 | WP_046858091.1 or WP_052761194.1 | -
Malic enzyme (NADP) | L-Malate + Nicotinamide adenine dinucleotide phosphate → CO2 + Nicotinamide adenine dinucleotide phosphate - reduced + Pyruvate | cytosol | 1.1.1.40 | WP_046860103.1 | -
Inorganic diphosphatase | H2O + Diphosphate → H+ + 2 Phosphate | cytosol | 3.6.1.1 | WP_046859149.1 or WP_046859863.1 | -
Inorganic triphosphatase | H2O + Inorganic triphosphate → H+ + Phosphate + Diphosphate | cytosol | 3.6.1.25 | WP_046859149.1 | -
Phosphoenolpyruvate carboxylase | CO2 + H2O + Phosphoenolpyruvate → H+ + Oxaloacetate + Phosphate | cytosol | 4.1.1.31 | WP_046859043.1 | -

Subsystem: Anaplerotic Reactions